# Rps6ka1
Organism: Mus musculus (translated from human by orthology)
Modification: phosphorylation
Evidence: text mining, prediction, high-throughput screens or automatic expansion of pathway diagrams; not curated as such by hand; the effect may be indirect

Proteins and sites reported downstream:
Bad: Ser134 [PhosphoNetworks]; Ser170 [PhosphoNetworks]
Ccny: Ser326 [KEA; PMID 17570479]
Cdk16: Ser12 [KEA; PMID 17570479]; Ser110 [KEA; PMID 17570479]
Dapk1: Ser308 [REACH; PMID 21785723]
Eif4b: Ser406 [REACH; PMID 31756944]
Esr2: Ser200 [PhosphoNetworks]
Fam53c: Ser122 [KEA; PMID 17570479]
Gsk3a: Ser21 [REACH; PMID 24931005]
Gsk3b: Ser21 [REACH; PMID 24931005]
Kdm2b: Ser447 [KEA; PMID 17570479]; Ser476 [KEA; PMID 17570479]
Lsp1: Ser243 [KEA; PMID 17570479]; Ser253 [KEA; PMID 17570479]
Nfkbia: Ser36 [REACH; PMID 10411321, 10882136]
Nos1: Ser847 [REACH, RLIMS-P, Sparser; PMID 16984226, 23624076, 33228180]
Ppp1r12a: Ser507 [REACH; PMID 31138649]
Prkar1a: Ser77 [PhosphoNetworks]
Rela: Ser534 [REACH, Sparser; PMID 23293603, 23862017, 26999213, 33147210, 34861246]; Ser538 [REACH, Sparser; PMID 23293603, 23862017, 26999213, 33147210, 34861246]
Rps6ka1: Thr722 [Reactome]
Rps6ka2: Ser377 [Reactome]
Rps6ka3: Ser386 [KEA, Reactome; PMID 17570479]
Rps6ka6: Ser409 [Reactome]
Sipa1l1: Ser1564 [KEA; PMID 17570479]
Slc4a3: Ser67 [KEA; PMID 17570479]
Stip1: Ser189 [Sparser; PMID 22804236]
Stk11: Ser325 [Sparser; PMID 27849007, 28522753]
Stub1: Ser123 [PhosphoNetworks]
Tle3: Ser240 [KEA; PMID 17570479]
Tsc2: Ser664 [REACH, Sparser; PMID 22408430, 26844273, 29949919]; Ser939 [REACH; PMID 29351204]; Ser1254 [Sparser; PMID 26844273]; Thr1465 [REACH, Sparser; PMID 26844273, 29351204]
Ufl1: Ser789 [KEA; PMID 17570479]
Zfp36: Ser316 [REACH, Sparser; PMID 34090459]
Zyx: Ser171 [PhosphoNetworks]